Organism: Miscanthus sinensis
Source: MapMan bin assignment (PLAZA 5.0)

Genes assigned to this bin (3):
- Misin16G261100
- Misin17G269200
- Misin05G176000

MapMan bin: RNA processing > messenger ribonucleoparticle (mRNP) export > TREX/THO mRNP trafficking complex > helicase (UAP56)
Identifier: 16.10.1.3
Parent bin: RNA processing > messenger ribonucleoparticle (mRNP) export > TREX/THO mRNP trafficking complex
